# Lipid metabolism > fatty acid metabolism > fatty acid desaturation > electron supply > NADH:cytochrome-b5 reductase (CBR1)

Organism: Physcomitrium patens
Source: MapMan bin assignment (MapMan store resource 542)

Genes assigned to this bin (2):
- pp3c1_15390v3.1
- pp3c2_21100v3.1

Identifier: 5.1.7.1.1
Parent bin: Lipid metabolism > fatty acid metabolism > fatty acid desaturation > electron supply
